One subsystem of EMBL GEMs Desulfatiglans anilini DSM 4660, a genome-scale metabolic model of Desulfatiglans anilini DSM 4660: 6 reactions and 1 gene.
The model file names no subsystems; reactions are grouped by the subsystem or pathway that their identifiers have in BiGG, VMH, KEGG or MetaCyc, so a group may be only a fragment of its pathway.

1. Dehydroshikimate dehydratase, EC 4.2.1.118
   3-Dehydroshikimate → H2O + 3,4-Dihydroxybenzoate  (cytosol)

2. Protocatechuate 3 4 dioxygenase, EC 1.13.11.3
   O2 + 3,4-Dihydroxybenzoate → 2 H+ + Cis,cis-Butadiene-1,2,4-tricarboxylate  (cytosol)

3. MUCCY kt, EC 5.5.1.2
   H+ + Cis,cis-Butadiene-1,2,4-tricarboxylate → 4-Carboxymuconolactone  (cytosol)

4. 4CMLCL kt, EC 4.1.1.44
   H+ + 4-Carboxymuconolactone → CO2 + 5-Oxo-4,5-dihydrofuran-2-acetate  (cytosol)

5. 3-oxoadipate enol-lactone hydrolase, EC 3.1.1.24
   H2O + 5-Oxo-4,5-dihydrofuran-2-acetate → H+ + 3-Oxoadipate  (cytosol)
   Genes: WP_028320323.1

6. 3-oxoadipate CoA-transferase, EC 2.8.3.6
   Succinyl-CoA + 3-Oxoadipate → 3-Oxoadipyl-CoA + Succinate  (cytosol)

Subsystem: Aromatic Compounds Degradation, B Ketoadipate pathway